Organism: Arabidopsis thaliana
Source: MapMan bin assignment (PLAZA 5.0)

Large subunit zeta (1):
AT3G15160

Large subunit beta (1):
AT3G19870

Medium subunit mu (1):
AT2G20790

MapMan bin: Vesicle trafficking > post-Golgi trafficking > clathrin coated vesicle (CCV) machinery > AP-5 cargo adaptor complex
Identifier: 22.3.1.6
Parent bin: Vesicle trafficking > post-Golgi trafficking > clathrin coated vesicle (CCV) machinery
Child terms with annotated genes: Vesicle trafficking > post-Golgi trafficking > clathrin coated vesicle (CCV) machinery > AP-5 cargo adaptor complex > large subunit zeta (AP5Z) (1); Vesicle trafficking > post-Golgi trafficking > clathrin coated vesicle (CCV) machinery > AP-5 cargo adaptor complex > large subunit beta (AP5B) (1); Vesicle trafficking > post-Golgi trafficking > clathrin coated vesicle (CCV) machinery > AP-5 cargo adaptor complex > medium subunit mu (AP5M) (1)
